Glycogen biosynthesis in Jiella endophytica

Class: Glycan biosynthesis. Proteins placed by automatic annotation (unreviewed entries).

Member: glucose-1-phosphate adenylyltransferase (EC 2.7.7.27). Genes: glgC (E3C22_05165, A0A4Y8RMJ4)
  alpha-D-glucose 1-phosphate + ATP + H(+) = ADP-alpha-D-glucose + diphosphate [RHEA:12120]
Member: starch synthase (EC 2.4.1.21). Genes: glgA (E3C22_05170, A0A4Y8RP36)
  [(1->4)-alpha-D-glucosyl](n) + ADP-alpha-D-glucose = [(1->4)-alpha-D-glucosyl](n+1) + ADP + H(+) [RHEA:18189]
Other members. Genes: glgB (E3C22_15615, A0A4Y8RHF1)
